# Caprolactam degradation - Mycolicibacterium farcinogenes
KEGG pathway mfg00930
Organism: Mycolicibacterium farcinogenes (Prokaryotes > Bacteria > Actinomycetota > Mycolicibacterium)
Genes are placed on KEGG's reference pathway by orthology. The organism may not use every step.
Class: Metabolism > Xenobiotics biodegradation and metabolism

Reactions
Cyclohexanone => epsilon-Caprolactone. Cyclohexanone + Oxygen + NADPH + H+ <=> epsilon-Caprolactone + NADP+ + H2O (R02231, EC 1.14.13.22). Catalysed by cyclohexanone monooxygenase: K6L26_07215, K6L26_20150.
Adipyl-CoA => 5-Carboxy-2-pentenoyl-CoA. Adipyl-CoA + FAD <=> 5-Carboxy-2-pentenoyl-CoA + FADH2 (R06943, EC 1.3.99.-). Catalysed by acyl-CoA dehydrogenase: K6L26_21760.
5-Carboxy-2-pentenoyl-CoA => (3S)-3-Hydroxyadipyl-CoA. 5-Carboxy-2-pentenoyl-CoA + H2O <=> (3S)-3-Hydroxyadipyl-CoA (R06942, EC 4.2.1.17). Catalysed by enoyl-CoA hydratase: K6L26_08780, K6L26_11580, K6L26_17780, K6L26_21115; 3-hydroxyacyl-CoA dehydrogenase / enoyl-CoA hydratase / 3-hydroxybutyryl-CoA epimerase: K6L26_06680.
(3S)-3-Hydroxyadipyl-CoA => 3-Oxoadipyl-CoA. (3S)-3-Hydroxyadipyl-CoA + NAD+ <=> 3-Oxoadipyl-CoA + NADH + H+ (R06941, EC 1.1.1.35). Catalysed by 3-hydroxyacyl-CoA dehydrogenase / enoyl-CoA hydratase / 3-hydroxybutyryl-CoA epimerase: K6L26_06680.
Cyclohexane => Cyclohexanol. Cyclohexane + Oxygen + NADH + H+ <=> Cyclohexanol + NAD+ + H2O (R06945, EC 1.14.15.3). Catalysed by alkane 1-monooxygenase: K6L26_23140.

Compounds on the reference map, across all species
Cyclohexanone; Cyclohexylamine; Cyclohexanol; 2-Hydroxycyclohexan-1-one; N-(6-Aminohexanoyl)-6-aminohexanoate; epsilon-Caprolactone; 3-Oxoadipyl-CoA; 6-Aminohexanoate; Cyclohexylsulfamate; 6-Hydroxyhexan-6-olide; trans-1,2-Cyclohexanediol; 1,8-Diazacyclotetradecane-2,9-dione; Adipate semialdehyde; 6-Hydroxyhexanoic acid; Adipate; Cyclohexane-1,2-dione; epsilon-Caprolactam; Cyclohexane; N-Cyclohexylformamide; Cyclohexyl isocyanide; cis-1,2-Cyclohexanediol; Adipyl-CoA; 5-Carboxy-2-pentenoyl-CoA; (3S)-3-Hydroxyadipyl-CoA; [N-(6-Aminohexanoyl)]n; 6-Aminohexanoate cyclic oligomer

Related pathways
Benzoate degradation
